Pathway: Nucleotide excision repair - Salipiger profundus
KEGG pathway tpro03420
Organism: Salipiger profundus (Prokaryotes > Bacteria > Alphaproteobacteria > Salipiger)
Derived from the reference map by orthology, which does not show that the pathway is active here.
Class: Genetic Information Processing > Replication and repair

Genes:
  Ga0080559_TMP4046: transcription-repair coupling factor [K03723; EC 5.6.2.4]
  Ga0080559_TMP4008: Excinuclease ABC subunit A [K03701]
  Ga0080559_TMP3227: Excinuclease ABC subunit B [K03702]
  Ga0080559_TMP1411: Excinuclease ABC subunit C [K03703]
  Ga0080559_TMP725: DNA helicase-2 / ATP-dependent DNA helicase PcrA [K03657; EC 5.6.2.4]
  Ga0080559_TMP1335: DNA polymerase I [K02335; EC 2.7.7.7]
  Ga0080559_TMP4469: DNA ligase (NAD+) [K01972; EC 6.5.1.2]
